Fructose and mannose metabolism in unclassified Niameybacter (metagenomic species pangenome msp_1679)
Subsystem of Gut microbiome atlas model msp_1679, a genome-scale metabolic model of unclassified Niameybacter (metagenomic species pangenome msp_1679). It holds 12 reactions.
The model file names no subsystems; reactions are grouped by the subsystem or pathway that their identifiers have in BiGG, VMH, KEGG or MetaCyc, so a group may be only a fragment of its pathway.

reaction | equation | compartment | EC | gene rule | PMID
D-Glucitol:NAD+ 2-oxidoreductase | NAD + Sorbitol <-> NADH + H+ + D-Fructose | cytosol | 1.1.1.14, 1.1.1.15 | - | -
Protein-N(pai)-phosphohistidine:sugar N(pai)-phosphotransferase | H+ + D-Fructose + Protein N-pros-phosphohistidine -> D-fructose-1-phosphate + Protein histidine | cytosol | 2.7.1.69 | - | -
ATP:D-fructose-1-phosphate 6-phosphotransferase | ATP + D-fructose-1-phosphate -> ADP + D-fructose-1,6-bisphosphate | cytosol | 2.7.1.56 | - | -
ATP:D-glyceraldehyde 3-phosphotransferase | ATP + D-Glyceraldehyde -> ADP + Glyceraldehyde3-phosphate | cytosol | 2.7.1.28 | - | -
ATP:D-glucose 6-phosphotransferase | ATP + D-Mannose -> ADP + D-mannose-6-phosphate | cytosol | 2.7.1.1, 2.7.1.7 | - | -
D-Mannose 6-phosphate 1,6-phosphomutase | D-mannose-6-phosphate <-> D-Mannose1-phosphate | cytosol | 5.4.2.8 | - | -
GTP:alpha-D-mannose-1-phosphate guanylyltransferase | GTP + D-Mannose1-phosphate <-> PPi + GDP-mannose | cytosol | 2.7.7.13 | - | -
GDPmannose 4,6-hydro-lyase | GDP-mannose -> H2O + GDP-4-dehydro-D-rhamnose | cytosol | 4.2.1.47 | - | -
L-Fuculose-1-phosphate lactaldehyde-lyase | L-Fuculose1-phosphate <-> Glycerone-phosphate + L-Lactaldehyde | cytosol | 4.1.2.17 | - | -
ATP:L-rhamnulose 1-phosphotransferase | ATP + L-Rhamnulose <-> ADP + L-Rhamnulose 1-phosphate | cytosol | 2.7.1.5 | - | -
L-Fucose ketol-isomerase | L-Fucose <-> L-Fuculose | cytosol | 5.3.1.25 | - | -
Protein-N(pai)-phosphohistidine:sugar N(pai)-phosphotransferase | H+ + D-Mannose + Protein N-pros-phosphohistidine -> D-mannose-6-phosphate + Protein histidine | cytosol | 2.7.1.69 | - | -